# Lipid metabolism > sphingolipid biosynthesis > sphingobase hydroxylase (SBH)

Organism: Zoysia japonica ssp. nagirizaki
Source: MapMan bin assignment (PLAZA 5.0)

Genes assigned to this bin (10):
Zjn_sc00044.1.g02480.1.sm.mkhc, Zjn_sc00038.1.g02510.1.sm.mkhc, Zjn_sc00143.1.g00650.1.am.mk, Zjn_sc00035.1.g01860.1.am.mkhc, Zjn_sc00049.1.g04420.1.am.mk, Zjn_sc00251.1.g00030.1.sm.mk, Zjn_sc00029.1.g00930.1.am.mk, Zjn_sc00036.1.g00220.1.am.mk, Zjn_sc00035.1.g01830.1.sm.mk, Zjn_sc13075.1.g00010.1.am.mk

Identifier: 5.4.4
Parent bin: Lipid metabolism > sphingolipid biosynthesis
